Heme biosynthesis in Desulfofarcimen acetoxidans DSM 771

Genome GCF_000024205.1 (Clostridia); 10 of 14 orthologous groups present.

- GlnS, Glutamyl-tRNA synthetase (COG0008; EC 6.1.1.17): DTOX_RS01335 (WP_042315238.1, 488 aa), DTOX_RS18400 (WP_015759182.1, 565 aa)
  tRNA(Glu) + L-glutamate + ATP = L-glutamyl-tRNA(Glu) + AMP + diphosphate
- HemA, Glutamyl-tRNA reductase (COG0373; EC 1.2.1.70): DTOX_RS00170 (WP_012813446.1, 271 aa), DTOX_RS06020 (WP_015756847.1, 464 aa)
  (S)-4-amino-5-oxopentanoate + tRNA(Glu) + NADP(+) = L-glutamyl-tRNA(Glu) + NADPH + H(+)
- HemL, Glutamate-1-semialdehyde aminotransferase (COG0001; EC 5.4.3.8): DTOX_RS06060 (WP_015756855.1, 430 aa)
  (S)-4-amino-5-oxopentanoate = 5-aminolevulinate
- HemB, Delta-aminolevulinic acid dehydratase (porphobilinogen synthase) (COG0113; EC 4.2.1.24): DTOX_RS06040 (WP_015756851.1, 325 aa)
  2 5-aminolevulinate = porphobilinogen + 2 H2O + H(+)
- HemC, Porphobilinogen deaminase (COG0181; EC 2.5.1.61): DTOX_RS06025 (WP_042316804.1, 310 aa)
  4 porphobilinogen + H2O = hydroxymethylbilane + 4 NH4(+)
- HemD, Uroporphyrinogen-III synthase (COG1587; EC 4.2.1.75): DTOX_RS06030 (WP_015756849.1, 505 aa)
  hydroxymethylbilane = uroporphyrinogen III + H2O
- HemE, Uroporphyrinogen-III decarboxylase (COG0407; EC 4.1.1.37): DTOX_RS00130 (WP_012813439.1, 337 aa), DTOX_RS13590 (WP_015758259.1, 301 aa)
  uroporphyrinogen III + 4 H(+) = coproporphyrinogen III + 4 CO2
- HemN, Coproporphyrinogen III oxidase, SAM-dependent (COG0635; EC 1.3.98.3): DTOX_RS15645 (WP_015758657.1, 432 aa), DTOX_RS16370 (WP_015758797.1, 509 aa)
  coproporphyrinogen III + 2 S-adenosyl-L-methionine = protoporphyrinogen IX + 2 5'-deoxyadenosine + 2 L-methionine + 2 CO2
- FldA, Protoporphyrinogen IX dehydrogenase (menaquionone) (COG0716; EC 1.3.5.3): DTOX_RS07905 (WP_015757187.1, 272 aa), DTOX_RS13600 (WP_015758261.1, 265 aa)
  protoporphyrinogen IX + 3 a quinone = protoporphyrin IX + 3 a quinol
- CysG2, Siroheme synthase (precorrin-2 oxidase/ferrochelatase domain) (COG1648; EC 1.3.1.76): DTOX_RS06015 (WP_015756846.1, 213 aa)
  precorrin-2 + NAD(+) = sirohydrochlorin + NADH + 2 H(+)
Not found in this genome: HemF (COG0408), HemY (COG1232), HemJ (COG1981), HemH (COG0276)
